Clusters of the STRING functional association network
Organism: Halomonas sp. Soap

Arginine biosynthesis, and Lysine biosynthetic process: argD (Aspartate aminotransferase family protein); AQU81503.1 (C4-dicarboxylate ABC transporter); arcA (Arginine deiminase); AQU81505.1 (Ornithine carbamoyltransferase); AQU81506.1 (Carbamate kinase); argD-2 (Aspartate aminotransferase family protein); argJ (Bifunctional ornithine acetyltransferase/N-acetylglutamate synthase); argG (Argininosuccinate synthase); AQU82957.1 (Ornithine carbamoyltransferase); argA (Amino-acid N-acetyltransferase); AQU83512.1 (Hypothetical protein); AQU83513.1 (Peptidase M20); AQU83575.1 (Succinyldiaminopimelate transaminase); AQU83576.1 (ArsC family reductase); dapD (2,3,4,5-tetrahydropyridine-2,6-dicarboxylate N-succinyltransferase); dapE (Succinyl-diaminopimelate desuccinylase); AQU83579.1 (Hypothetical protein); argB (Acetylglutamate kinase); AQU84309.1 (Disulfide bond formation protein DsbA); xerC (Tyrosine recombinase XerC); AQU84313.1 (Hypothetical protein); dapF (Diaminopimelate epimerase); lysA (Diaminopimelate decarboxylase); argH (Argininosuccinate lyase); AQU84321.1 (Hypothetical protein); AQU84322.1 (Heme biosynthesis protein HemY); argC (N-acetyl-gamma-glutamyl-phosphate reductase); AQU84772.1 (Acetylornithine deacetylase)
Mixed, incl. Arginine biosynthesis, and Diaminopimelate biosynthetic process: argD (Aspartate aminotransferase family protein); AQU81503.1 (C4-dicarboxylate ABC transporter); arcA (Arginine deiminase); AQU81505.1 (Ornithine carbamoyltransferase); AQU81506.1 (Carbamate kinase); argD-2 (Aspartate aminotransferase family protein); argJ (Bifunctional ornithine acetyltransferase/N-acetylglutamate synthase); argG (Argininosuccinate synthase); AQU82957.1 (Ornithine carbamoyltransferase); argA (Amino-acid N-acetyltransferase); AQU83512.1 (Hypothetical protein); AQU83513.1 (Peptidase M20); AQU83575.1 (Succinyldiaminopimelate transaminase); AQU83576.1 (ArsC family reductase); dapD (2,3,4,5-tetrahydropyridine-2,6-dicarboxylate N-succinyltransferase); dapE (Succinyl-diaminopimelate desuccinylase); AQU83579.1 (Hypothetical protein); argB (Acetylglutamate kinase); AQU84309.1 (Disulfide bond formation protein DsbA); argH (Argininosuccinate lyase); argC (N-acetyl-gamma-glutamyl-phosphate reductase); AQU84772.1 (Acetylornithine deacetylase)
Arginine biosynthesis, and Ornithine carbamoyltransferase: argD (Aspartate aminotransferase family protein); AQU81503.1 (C4-dicarboxylate ABC transporter); arcA (Arginine deiminase); AQU81505.1 (Ornithine carbamoyltransferase); AQU81506.1 (Carbamate kinase); argD-2 (Aspartate aminotransferase family protein); argJ (Bifunctional ornithine acetyltransferase/N-acetylglutamate synthase); argG (Argininosuccinate synthase); AQU82957.1 (Ornithine carbamoyltransferase); argA (Amino-acid N-acetyltransferase); AQU83512.1 (Hypothetical protein); AQU83513.1 (Peptidase M20); argB (Acetylglutamate kinase); argH (Argininosuccinate lyase); argC (N-acetyl-gamma-glutamyl-phosphate reductase); AQU84772.1 (Acetylornithine deacetylase)
Arginine biosynthesis: argD (Aspartate aminotransferase family protein); argD-2 (Aspartate aminotransferase family protein); argJ (Bifunctional ornithine acetyltransferase/N-acetylglutamate synthase); argG (Argininosuccinate synthase); AQU82957.1 (Ornithine carbamoyltransferase); argA (Amino-acid N-acetyltransferase); argB (Acetylglutamate kinase); argH (Argininosuccinate lyase); argC (N-acetyl-gamma-glutamyl-phosphate reductase); AQU84772.1 (Acetylornithine deacetylase)
Arginine biosynthesis: argD-2 (Aspartate aminotransferase family protein); argJ (Bifunctional ornithine acetyltransferase/N-acetylglutamate synthase); argA (Amino-acid N-acetyltransferase); argB (Acetylglutamate kinase); argC (N-acetyl-gamma-glutamyl-phosphate reductase)
Mixed, incl. Diaminopimelate biosynthesis, and Arsenate reductase-like: AQU83575.1 (Succinyldiaminopimelate transaminase); AQU83576.1 (ArsC family reductase); dapD (2,3,4,5-tetrahydropyridine-2,6-dicarboxylate N-succinyltransferase); dapE (Succinyl-diaminopimelate desuccinylase); AQU83579.1 (Hypothetical protein); AQU84309.1 (Disulfide bond formation protein DsbA)
Mixed, incl. Lysine biosynthesis, and DNA integration: xerC (Tyrosine recombinase XerC); AQU84313.1 (Hypothetical protein); dapF (Diaminopimelate epimerase); lysA (Diaminopimelate decarboxylase); AQU84321.1 (Hypothetical protein); AQU84322.1 (Heme biosynthesis protein HemY)
Alanine, aspartate and glutamate metabolism, and Carbapenem biosynthesis: ansA (L-asparaginase 1); AQU81653.1 (Aspartate/glutamate racemase); AQU81747.1 (NAD-glutamate dehydrogenase); AQU81903.1 (Glutamate dehydrogenase); AQU82556.1 (L-asparaginase 1); proA (Glutamate-5-semialdehyde dehydrogenase); glsA (Glutaminase); AQU82876.1 (Bifunctional proline dehydrogenase/L-glutamate gamma-semialdehyde dehy); AQU82877.1 (Sodium/proline symporter); AQU82878.1 (Bifunctional proline dehydrogenase/L-glutamate gamma-semialdehyde dehy); AQU83396.1 (Glutamate synthase small subunit); AQU83397.1 (Glutamate synthase large subunit); AQU83515.1 (Carbon starvation protein A); AQU83705.1 (Agmatinase); AQU83762.1 (Dihydropyrimidine dehydrogenase); AQU83852.1 (Glutamine synthetase); AQU83898.1 (L-asparaginase); pxpA (Hypothetical protein); AQU83960.1 (Allophanate hydrolase); AQU83961.1 (Allophanate hydrolase); AQU84154.1 (Zn-dependent hydrolase); AQU84155.1 (Aldehyde dehydrogenase PuuC); AQU84351.1 (Glutamate decarboxylase); AQU84746.1 (Type I glutamate--ammonia ligase); proB (Glutamate 5-kinase); AQU85297.1 (Glutamate dehydrogenase); AQU84804.1 (Sodium:solute symporter)
Mixed, incl. Glutamine family amino acid biosynthetic process, and Glutamate dehydrogenase [NAD(P)+] activity: AQU81747.1 (NAD-glutamate dehydrogenase); AQU81903.1 (Glutamate dehydrogenase); proA (Glutamate-5-semialdehyde dehydrogenase); glsA (Glutaminase); AQU82876.1 (Bifunctional proline dehydrogenase/L-glutamate gamma-semialdehyde dehy); AQU82877.1 (Sodium/proline symporter); AQU82878.1 (Bifunctional proline dehydrogenase/L-glutamate gamma-semialdehyde dehy); AQU83396.1 (Glutamate synthase small subunit); AQU83397.1 (Glutamate synthase large subunit); AQU83515.1 (Carbon starvation protein A); AQU83705.1 (Agmatinase); AQU83762.1 (Dihydropyrimidine dehydrogenase); AQU83852.1 (Glutamine synthetase); pxpA (Hypothetical protein); AQU83960.1 (Allophanate hydrolase); AQU83961.1 (Allophanate hydrolase); AQU84351.1 (Glutamate decarboxylase); AQU84746.1 (Type I glutamate--ammonia ligase); proB (Glutamate 5-kinase); AQU85297.1 (Glutamate dehydrogenase); AQU84804.1 (Sodium:solute symporter)
Oxidoreductase activity, acting on the CH-NH2 group of donors, NAD or NADP as acceptor, and Ammonia ligase activity: AQU81747.1 (NAD-glutamate dehydrogenase); AQU81903.1 (Glutamate dehydrogenase); glsA (Glutaminase); AQU83396.1 (Glutamate synthase small subunit); AQU83397.1 (Glutamate synthase large subunit); AQU83705.1 (Agmatinase); AQU83762.1 (Dihydropyrimidine dehydrogenase); AQU83852.1 (Glutamine synthetase); AQU84351.1 (Glutamate decarboxylase); AQU84746.1 (Type I glutamate--ammonia ligase); AQU85297.1 (Glutamate dehydrogenase)
Ammonia ligase activity, and Oxidoreductase activity, acting on the CH-NH2 group of donors, NAD or NADP as acceptor: AQU81747.1 (NAD-glutamate dehydrogenase); AQU83396.1 (Glutamate synthase small subunit); AQU83705.1 (Agmatinase); AQU83852.1 (Glutamine synthetase); AQU84746.1 (Type I glutamate--ammonia ligase)
Proline metabolism, and CstA, N-terminal domain: AQU82876.1 (Bifunctional proline dehydrogenase/L-glutamate gamma-semialdehyde dehy); AQU82877.1 (Sodium/proline symporter); AQU82878.1 (Bifunctional proline dehydrogenase/L-glutamate gamma-semialdehyde dehy); AQU83515.1 (Carbon starvation protein A); AQU84804.1 (Sodium:solute symporter)
Phenylalanine, tyrosine and tryptophan biosynthesis, and Histidine biosynthesis: hisI (phosphoribosyl-AMP cyclohydrolase); AQU81367.1 (Inositol monophosphatase); aroC (Chorismate synthase); cysQ (3'(2'),5'-bisphosphate nucleotidase); hisZ (ATP phosphoribosyltransferase regulatory subunit); hisG (ATP phosphoribosyltransferase); hisD (Histidinol dehydrogenase); AQU82142.1 (Anthranilate/aminodeoxychorismate synthase component II); AQU82143.1 (Anthranilate synthase component I); AQU82330.1 (Chorismate mutase); aroA (Bifunctional prephenate dehydrogenase/3-phosphoshikimate 1-carboxyviny); AQU82344.1 (Inositol monophosphatase); hisI-2 (phosphoribosyl-AMP cyclohydrolase); trpA (Tryptophan synthase subunit alpha); trpB (Tryptophan synthase subunit beta); trpF (N-(5'-phosphoribosyl)anthranilate isomerase); AQU82974.1 (Aminodeoxychorismate synthase, component I); trpC (Indole-3-glycerol-phosphate synthase); trpD (Anthranilate phosphoribosyltransferase); AQU82988.1 (Anthranilate/aminodeoxychorismate synthase component II); trpA-2 (Tryptophan synthase subunit alpha); trpB-2 (Tryptophan synthase subunit beta); aroB (3-dehydroquinate synthase); aroK (Shikimate kinase I); AQU83436.1 (Aminotransferase); AQU83458.1 (Inositol monophosphatase); aroE (Shikimate dehydrogenase); AQU84161.1 (Shikimate dehydrogenase); AQU84391.1 (Hypothetical protein); AQU84392.1 (Hypothetical protein); aroQ (Type II 3-dehydroquinate dehydratase); hisC (Histidinol-phosphate transaminase); hisF (Imidazole glycerol phosphate synthase subunit HisF); hisA (1-(5-phosphoribosyl)-5-[(5- phosphoribosylamino)methylideneamino]imida); hisH (Imidazole glycerol phosphate synthase subunit HisH); hisB (Imidazoleglycerol-phosphate dehydratase); hisE (phosphoribosyl-ATP diphosphatase)
Aromatic amino acid family biosynthetic process, and Anthranilate synthase component I-like: aroC (Chorismate synthase); AQU82142.1 (Anthranilate/aminodeoxychorismate synthase component II); AQU82143.1 (Anthranilate synthase component I); AQU82330.1 (Chorismate mutase); aroA (Bifunctional prephenate dehydrogenase/3-phosphoshikimate 1-carboxyviny); trpA (Tryptophan synthase subunit alpha); trpB (Tryptophan synthase subunit beta); trpF (N-(5'-phosphoribosyl)anthranilate isomerase); AQU82974.1 (Aminodeoxychorismate synthase, component I); trpC (Indole-3-glycerol-phosphate synthase); trpD (Anthranilate phosphoribosyltransferase); AQU82988.1 (Anthranilate/aminodeoxychorismate synthase component II); trpA-2 (Tryptophan synthase subunit alpha); trpB-2 (Tryptophan synthase subunit beta); aroB (3-dehydroquinate synthase); aroK (Shikimate kinase I); aroE (Shikimate dehydrogenase); AQU84161.1 (Shikimate dehydrogenase); AQU84391.1 (Hypothetical protein); AQU84392.1 (Hypothetical protein); aroQ (Type II 3-dehydroquinate dehydratase)
Tryptophan biosynthesis, and Anthranilate synthase component I-like: AQU82142.1 (Anthranilate/aminodeoxychorismate synthase component II); AQU82143.1 (Anthranilate synthase component I); trpA (Tryptophan synthase subunit alpha); trpB (Tryptophan synthase subunit beta); trpF (N-(5'-phosphoribosyl)anthranilate isomerase); AQU82974.1 (Aminodeoxychorismate synthase, component I); trpC (Indole-3-glycerol-phosphate synthase); trpD (Anthranilate phosphoribosyltransferase); AQU82988.1 (Anthranilate/aminodeoxychorismate synthase component II); trpA-2 (Tryptophan synthase subunit alpha); trpB-2 (Tryptophan synthase subunit beta)
Phenazine biosynthesis, and Tryptophan biosynthesis: AQU82142.1 (Anthranilate/aminodeoxychorismate synthase component II); AQU82143.1 (Anthranilate synthase component I); AQU82974.1 (Aminodeoxychorismate synthase, component I); trpC (Indole-3-glycerol-phosphate synthase); trpD (Anthranilate phosphoribosyltransferase); AQU82988.1 (Anthranilate/aminodeoxychorismate synthase component II)
Mixed, incl. Small ribosomal subunit, and Ribosomal protein S13-like, H2TH: rplM (50S ribosomal protein L13); rpsL (30S ribosomal protein S12); rpsM (30S ribosomal protein S13); rpsD (30S ribosomal protein S4); rplQ (50S ribosomal protein L17); rpsO (30S ribosomal protein S15)
Chorismate metabolic process: aroC (Chorismate synthase); AQU82330.1 (Chorismate mutase); aroA (Bifunctional prephenate dehydrogenase/3-phosphoshikimate 1-carboxyviny); aroB (3-dehydroquinate synthase); aroK (Shikimate kinase I); aroE (Shikimate dehydrogenase); AQU84161.1 (Shikimate dehydrogenase); AQU84391.1 (Hypothetical protein); AQU84392.1 (Hypothetical protein); aroQ (Type II 3-dehydroquinate dehydratase)
Chorismate metabolic process: aroC (Chorismate synthase); AQU82330.1 (Chorismate mutase); aroA (Bifunctional prephenate dehydrogenase/3-phosphoshikimate 1-carboxyviny); aroB (3-dehydroquinate synthase); aroK (Shikimate kinase I)
Histidine biosynthetic process, and Inositol monophosphatase-like: hisI (phosphoribosyl-AMP cyclohydrolase); AQU81367.1 (Inositol monophosphatase); cysQ (3'(2'),5'-bisphosphate nucleotidase); hisZ (ATP phosphoribosyltransferase regulatory subunit); hisG (ATP phosphoribosyltransferase); hisD (Histidinol dehydrogenase); AQU82344.1 (Inositol monophosphatase); hisI-2 (phosphoribosyl-AMP cyclohydrolase); AQU83436.1 (Aminotransferase); AQU83458.1 (Inositol monophosphatase); hisC (Histidinol-phosphate transaminase); hisF (Imidazole glycerol phosphate synthase subunit HisF); hisA (1-(5-phosphoribosyl)-5-[(5- phosphoribosylamino)methylideneamino]imida); hisH (Imidazole glycerol phosphate synthase subunit HisH); hisB (Imidazoleglycerol-phosphate dehydratase); hisE (phosphoribosyl-ATP diphosphatase)
Histidine biosynthetic process: hisZ (ATP phosphoribosyltransferase regulatory subunit); hisG (ATP phosphoribosyltransferase); hisD (Histidinol dehydrogenase); hisI-2 (phosphoribosyl-AMP cyclohydrolase); AQU83436.1 (Aminotransferase); hisC (Histidinol-phosphate transaminase); hisF (Imidazole glycerol phosphate synthase subunit HisF); hisA (1-(5-phosphoribosyl)-5-[(5- phosphoribosylamino)methylideneamino]imida); hisH (Imidazole glycerol phosphate synthase subunit HisH); hisB (Imidazoleglycerol-phosphate dehydratase); hisE (phosphoribosyl-ATP diphosphatase)
Histidine biosynthesis: hisD (Histidinol dehydrogenase); hisI-2 (phosphoribosyl-AMP cyclohydrolase); hisF (Imidazole glycerol phosphate synthase subunit HisF); hisA (1-(5-phosphoribosyl)-5-[(5- phosphoribosylamino)methylideneamino]imida); hisH (Imidazole glycerol phosphate synthase subunit HisH); hisB (Imidazoleglycerol-phosphate dehydratase)
Mixed, incl. Aspartate family amino acid biosynthetic process, and Cysteine metabolic process: dapA (4-hydroxy-tetrahydrodipicolinate synthase); luxS (S-ribosylhomocysteine lyase); AQU81754.1 (5-methyltetrahydropteroyltriglutamate-- homocysteine methyltransferase); AQU81967.1 (Homocysteine S-methyltransferase); AQU82134.1 (Cysteine synthase B); mtnN (5'-methylthioadenosine/S-adenosylhomocysteine nucleosidase); AQU82422.1 (Methionine synthase); cysS-2 (cysteine--tRNA ligase); metZ (O-succinylhomoserine sulfhydrylase); asd (Aspartate-semialdehyde dehydrogenase); AQU83158.1 (Dihydrodipicolinate synthase family protein); luxS-2 (S-ribosylhomocysteine lyase); AQU83345.1 (Antibiotic biosynthesis monooxygenase); AQU83346.1 (Hypothetical protein); AQU83347.1 (Hypothetical protein); AQU83348.1 (NAD-dependent succinate-semialdehyde dehydrogenase); AQU83386.1 (Aspartate kinase); AQU83419.1 (Homoserine acetyltransferase); AQU83460.1 (Serine O-acetyltransferase); AQU83526.1 (Catalyzes the transamination of the branched-chain amino acids to thei); AQU83609.1 (Threonine synthase); AQU85211.1 (Homoserine dehydrogenase); metXS (Homoserine O-acetyltransferase); AQU85216.1 (Methionine biosynthesis protein MetW); AQU84000.1 (O-acetylhomoserine aminocarboxypropyltransferase); ilvA (Threonine ammonia-lyase, biosynthetic); metK (Methionine adenosyltransferase); AQU84554.1 (Methylenetetrahydrofolate reductase [NAD(P)H]); dapB (4-hydroxy-tetrahydrodipicolinate reductase); thrB (Homoserine kinase); metE (5-methyltetrahydropteroyltriglutamate-- homocysteine S-methyltransfera)
Aspartate family amino acid biosynthetic process, and Cysteine metabolic process: dapA (4-hydroxy-tetrahydrodipicolinate synthase); AQU81754.1 (5-methyltetrahydropteroyltriglutamate-- homocysteine methyltransferase); AQU81967.1 (Homocysteine S-methyltransferase); AQU82134.1 (Cysteine synthase B); AQU82422.1 (Methionine synthase); cysS-2 (cysteine--tRNA ligase); metZ (O-succinylhomoserine sulfhydrylase); asd (Aspartate-semialdehyde dehydrogenase); AQU83158.1 (Dihydrodipicolinate synthase family protein); AQU83347.1 (Hypothetical protein); AQU83348.1 (NAD-dependent succinate-semialdehyde dehydrogenase); AQU83386.1 (Aspartate kinase); AQU83419.1 (Homoserine acetyltransferase); AQU83460.1 (Serine O-acetyltransferase); AQU83526.1 (Catalyzes the transamination of the branched-chain amino acids to thei); AQU83609.1 (Threonine synthase); AQU85211.1 (Homoserine dehydrogenase); metXS (Homoserine O-acetyltransferase); AQU85216.1 (Methionine biosynthesis protein MetW); AQU84000.1 (O-acetylhomoserine aminocarboxypropyltransferase); ilvA (Threonine ammonia-lyase, biosynthetic); metK (Methionine adenosyltransferase); AQU84554.1 (Methylenetetrahydrofolate reductase [NAD(P)H]); dapB (4-hydroxy-tetrahydrodipicolinate reductase); thrB (Homoserine kinase); metE (5-methyltetrahydropteroyltriglutamate-- homocysteine S-methyltransfera)
Sulfur amino acid metabolic process, and Threonine biosynthetic process: AQU81754.1 (5-methyltetrahydropteroyltriglutamate-- homocysteine methyltransferase); AQU81967.1 (Homocysteine S-methyltransferase); AQU82134.1 (Cysteine synthase B); AQU82422.1 (Methionine synthase); cysS-2 (cysteine--tRNA ligase); metZ (O-succinylhomoserine sulfhydrylase); AQU83419.1 (Homoserine acetyltransferase); AQU83460.1 (Serine O-acetyltransferase); AQU83526.1 (Catalyzes the transamination of the branched-chain amino acids to thei); AQU83609.1 (Threonine synthase); AQU85211.1 (Homoserine dehydrogenase); metXS (Homoserine O-acetyltransferase); AQU85216.1 (Methionine biosynthesis protein MetW); AQU84000.1 (O-acetylhomoserine aminocarboxypropyltransferase); ilvA (Threonine ammonia-lyase, biosynthetic); metK (Methionine adenosyltransferase); AQU84554.1 (Methylenetetrahydrofolate reductase [NAD(P)H]); thrB (Homoserine kinase); metE (5-methyltetrahydropteroyltriglutamate-- homocysteine S-methyltransfera)
S-methyltransferase activity, and Cysteine biosynthetic process from serine: AQU81754.1 (5-methyltetrahydropteroyltriglutamate-- homocysteine methyltransferase); AQU81967.1 (Homocysteine S-methyltransferase); AQU82134.1 (Cysteine synthase B); AQU82422.1 (Methionine synthase); cysS-2 (cysteine--tRNA ligase); metZ (O-succinylhomoserine sulfhydrylase); AQU83460.1 (Serine O-acetyltransferase); metK (Methionine adenosyltransferase); AQU84554.1 (Methylenetetrahydrofolate reductase [NAD(P)H]); metE (5-methyltetrahydropteroyltriglutamate-- homocysteine S-methyltransfera)
Methionine biosynthesis, and FAD-linked oxidoreductase-like: AQU82422.1 (Methionine synthase); metZ (O-succinylhomoserine sulfhydrylase); metK (Methionine adenosyltransferase); AQU84554.1 (Methylenetetrahydrofolate reductase [NAD(P)H]); metE (5-methyltetrahydropteroyltriglutamate-- homocysteine S-methyltransfera)
Threonine biosynthetic process, and Isoleucine biosynthesis: AQU83526.1 (Catalyzes the transamination of the branched-chain amino acids to thei); AQU83609.1 (Threonine synthase); AQU85211.1 (Homoserine dehydrogenase); ilvA (Threonine ammonia-lyase, biosynthetic); thrB (Homoserine kinase)
Monobactam biosynthesis, and diaminobutyrate-2-oxoglutarate transaminase activity: dapA (4-hydroxy-tetrahydrodipicolinate synthase); asd (Aspartate-semialdehyde dehydrogenase); AQU83158.1 (Dihydrodipicolinate synthase family protein); AQU83347.1 (Hypothetical protein); AQU83348.1 (NAD-dependent succinate-semialdehyde dehydrogenase); AQU83386.1 (Aspartate kinase); dapB (4-hydroxy-tetrahydrodipicolinate reductase)
S-ribosylhomocysteinase (LuxS), and Response to pH: luxS (S-ribosylhomocysteine lyase); mtnN (5'-methylthioadenosine/S-adenosylhomocysteine nucleosidase); luxS-2 (S-ribosylhomocysteine lyase); AQU83345.1 (Antibiotic biosynthesis monooxygenase); AQU83346.1 (Hypothetical protein)
Mixed, incl. Pyridine nucleotide metabolic process, and Riboflavin metabolic process: AQU81148.1 (Quinolinate synthase); AQU81162.1 (Nicotinate-nucleotide diphosphorylase (carboxylating)); AQU81586.1 (DNA mismatch repair protein MutT); ribA (GTP cyclohydrolase); AQU81845.1 (Phosphoserine phosphatase); rppH (RNA pyrophosphohydrolase); AQU85078.1 (Phosphoenolpyruvate--protein phosphotransferase); AQU82037.1 (Transcriptional regulator); AQU82038.1 (Nif3-like dinuclear metal center hexameric protein); folE (GTP cyclohydrolase I FolE); AQU82381.1 (ADP-ribose pyrophosphatase); AQU82475.1 (NADH pyrophosphatase); AQU82588.1 (Riboflavin synthase); nadD (Nicotinate-nicotinamide nucleotide adenylyltransferase); mgsA (Methylglyoxal synthase); nadK (NAD kinase); AQU82961.1 (L-aspartate oxidase); AQU83016.1 (Hypothetical protein); nusB (N utilization substance protein B); ribH (6,7-dimethyl-8-ribityllumazine synthase); ribB (3,4-dihydroxy-2-butanone-4-phosphate synthase); AQU83022.1 (Riboflavin biosynthesis protein RibD); nrdR (Transcriptional regulator NrdR); pncB (Nicotinate phosphoribosyltransferase); AQU83303.1 (Dihydroneopterin aldolase); AQU83304.1 (2-amino-4-hydroxy-6- hydroxymethyldihydropteridine diphosphokinase); AQU83390.1 (Damage-inducible protein CinA); cobB (NAD-dependent deacylase); AQU83502.1 (Hypothetical protein); AQU83657.1 (Riboflavin biosynthesis protein RibF); pcnB (poly(A) polymerase); AQU83689.1 (2-amino-4-hydroxy-6- hydroxymethyldihydropteridine diphosphokinase); panB (3-methyl-2-oxobutanoate hydroxymethyltransferase); panC (Pantoate--beta-alanine ligase); panD (Aspartate 1-decarboxylase); ribH-2 (Riboflavin synthase subunit beta); AQU84240.1 (2-amino-4-hydroxy-6- hydroxymethyldihydropteridine diphosphokinase); ribA-2 (GTP cyclohydrolase II); AQU84311.1 (Haloacid dehalogenase); AQU84650.1 (Hypothetical protein); birA (biotin--[acetyl-CoA-carboxylase] ligase); coaX (Type III pantothenate kinase); AQU85304.1 (Dihydropteroate synthase); nadE (NAD+ synthase)
Structural constituent of ribosome: rpsI (30S ribosomal protein S9); rpmF (50S ribosomal protein L32); rplT (50S ribosomal protein L20); rpmI (50S ribosomal protein L35); rplI (50S ribosomal protein L9); rpsR (30S ribosomal protein S18); rpsF (30S ribosomal protein S6); rpsB (30S ribosomal protein S2); rpmG (50S ribosomal protein L33); rpmB (50S ribosomal protein L28); rplS (50S ribosomal protein L19); rpsP (30S ribosomal protein S16); rplL (50S ribosomal protein L7/L12); rpsG (30S ribosomal protein S7); rpsJ (30S ribosomal protein S10); rplU (50S ribosomal protein L21); rpmA (50S ribosomal protein L27)
Mixed, incl. Pyridine nucleotide metabolic process, and Riboflavin metabolic process: AQU81148.1 (Quinolinate synthase); AQU81162.1 (Nicotinate-nucleotide diphosphorylase (carboxylating)); AQU81586.1 (DNA mismatch repair protein MutT); ribA (GTP cyclohydrolase); folE (GTP cyclohydrolase I FolE); AQU82381.1 (ADP-ribose pyrophosphatase); AQU82475.1 (NADH pyrophosphatase); AQU82588.1 (Riboflavin synthase); nadD (Nicotinate-nicotinamide nucleotide adenylyltransferase); mgsA (Methylglyoxal synthase); nadK (NAD kinase); AQU82961.1 (L-aspartate oxidase); AQU83016.1 (Hypothetical protein); nusB (N utilization substance protein B); ribH (6,7-dimethyl-8-ribityllumazine synthase); ribB (3,4-dihydroxy-2-butanone-4-phosphate synthase); AQU83022.1 (Riboflavin biosynthesis protein RibD); nrdR (Transcriptional regulator NrdR); pncB (Nicotinate phosphoribosyltransferase); AQU83303.1 (Dihydroneopterin aldolase); AQU83304.1 (2-amino-4-hydroxy-6- hydroxymethyldihydropteridine diphosphokinase); AQU83390.1 (Damage-inducible protein CinA); cobB (NAD-dependent deacylase); AQU83657.1 (Riboflavin biosynthesis protein RibF); pcnB (poly(A) polymerase); AQU83689.1 (2-amino-4-hydroxy-6- hydroxymethyldihydropteridine diphosphokinase); panB (3-methyl-2-oxobutanoate hydroxymethyltransferase); panC (Pantoate--beta-alanine ligase); panD (Aspartate 1-decarboxylase); ribH-2 (Riboflavin synthase subunit beta); AQU84240.1 (2-amino-4-hydroxy-6- hydroxymethyldihydropteridine diphosphokinase); ribA-2 (GTP cyclohydrolase II); AQU84311.1 (Haloacid dehalogenase); AQU84650.1 (Hypothetical protein); birA (biotin--[acetyl-CoA-carboxylase] ligase); coaX (Type III pantothenate kinase); AQU85304.1 (Dihydropteroate synthase); nadE (NAD+ synthase)
